Pentose and glucuronate interconversion in Robinsoniella peoriensis

Class: Carbohydrate metabolism. Proteins placed by automatic annotation (unreviewed entries).

Member: mannonate dehydratase (EC 4.2.1.8). Genes: uxuA (DSM106044_00132, A0A4U8QCX0)
  D-mannonate = 2-dehydro-3-deoxy-D-gluconate + H2O [RHEA:20097]
Member: glucuronate isomerase (EC 5.3.1.12). Genes: uxaC_1 (DSM106044_00134, A0A4U8QD18), uxaC_2 (DSM106044_01587, A0A4U8QKG1)
  aldehydo-D-galacturonate = keto-D-tagaturonate [RHEA:27702]
  D-glucuronate = D-fructuronate [RHEA:13049]
